Organism: Segatella hominis. Proteins placed by automatic annotation (unreviewed entries).

Sub-pathway: L-tryptophan from chorismate
Step 3 of 5: phosphoribosylanthranilate isomerase (EC 5.3.1.24). Genes: trpF (EXN75_15175, A0A4Y8V8A0)
  N-(5-phospho-beta-D-ribosyl)anthranilate = 1-(2-carboxyphenylamino)-1-deoxy-D-ribulose 5-phosphate [RHEA:21540]
Step 4 of 5: indole-3-glycerol-phosphate synthase (EC 4.1.1.48). Genes: trpC (EXN75_15170, A0A4Y8V9L9)
  1-(2-carboxyphenylamino)-1-deoxy-D-ribulose 5-phosphate + H(+) = (1S,2R)-1-C-(indol-3-yl)glycerol 3-phosphate + CO2 + H2O [RHEA:23476]
Step 5 of 5: tryptophan synthase (EC 4.2.1.20). Genes: trpB (EXN75_15185, A0A4Y8V4N7), trpA (EXN75_15180, A0A4Y8V887)
  (1S,2R)-1-C-(indol-3-yl)glycerol 3-phosphate + L-serine = D-glyceraldehyde 3-phosphate + L-tryptophan + H2O [RHEA:10532]

Pathway: L-tryptophan biosynthesis (amino-acid biosynthesis) in Segatella hominis.
